# ATP-dependent chromatin remodeling - Leptosomus discolor (cuckoo roller)
KEGG pathway ldi03082
Organism: Leptosomus discolor (cuckoo roller) (Eukaryotes > Animals > Birds > other Telluraves)
Projected from a reference pathway through KEGG orthologs, so not all of it need apply to this organism.
Class: Genetic Information Processing > Chromosome

Genes
  SMARCA5 (104340484): SWI/SNF-related matrix-associated actin-dependent regulator of chromatin subfamily A member 5 [K11654; EC 5.6.2.-]
  BAZ1A (104349631): bromodomain adjacent to zinc finger domain protein 1A [K11655]
  BAZ1B (104350444): tyrosine-protein kinase BAZ1B [K11658]
  BAZ2B (104350979): bromodomain adjacent to zinc finger domain protein 2B-like [K26167]
  CHRAC1 (104352529): chromatin accessibility complex protein 1 [K11656]
  POLE3 (104341746): DNA polymerase epsilon subunit 3 isoform X1 [K02326; EC 2.7.7.7]
  104351925: remodeling and spacing factor 1-like [K11657]
  SMARCA1 (104354501): probable global transcription activator SNF2L1 [K11727; EC 5.6.2.-]
  BPTF (104343786): nucleosome-remodeling factor subunit BPTF [K11728]
  RBBP4 (104340670): histone-binding protein RBBP4 [K10752]
  RBBP7 (104354819): histone-binding protein RBBP7 [K11659]
  CECR2 (104352115): cat eye syndrome critical region protein 2 [K25830]
  CHD4 (104347333): LOW QUALITY PROTEIN: chromodomain-helicase-DNA-binding protein 4-like [K11643; EC 5.6.2.-]
  HDAC1 (104342498): histone deacetylase 1 [K06067; EC 3.5.1.98]
  HDAC2 (104348418): histone deacetylase 2 [K06067; EC 3.5.1.98]
  MBD2 (104345179): methyl-CpG-binding domain protein 2 [K11590]
  MBD3 (104342825): methyl-CpG-binding domain protein 3 [K11591]
  MTA1 (104351781): metastasis-associated protein MTA1-like [K11660]
  MTA3 (104348040): metastasis-associated protein MTA3-like [K11660]
  GATAD2A (104349141): transcriptional repressor p66-alpha isoform X1 [K23194]
  PHF6 (104351688): PHD finger protein 6 isoform X1 [K23310]
  CDK2AP1 (104343756): cyclin-dependent kinase 2-associated protein 1 isoform X1 [K26454]
  SMARCB1 (104350249): SWI/SNF-related matrix-associated actin-dependent regulator of chromatin subfamily B member 1 [K11648]
  SMARCC1 (104348087): LOW QUALITY PROTEIN: SWI/SNF complex subunit SMARCC1-like [K11649]
  SMARCD2 (104347777): SWI/SNF-related matrix-associated actin-dependent regulator of chromatin subfamily D member 2-like [K11650]
  SMARCD1 (104353903): SWI/SNF-related matrix-associated actin-dependent regulator of chromatin subfamily D member 1 [K11650]
  SMARCD3 (104354835): SWI/SNF-related matrix-associated actin-dependent regulator of chromatin subfamily D member 3-like [K11650]
  SMARCE1 (104340494): SWI/SNF-related matrix-associated actin-dependent regulator of chromatin subfamily E member 1 [K11651]
  ACTG1 (104341226): actin, cytoplasmic 2-like [K05692]
  104351999: actin, cytoplasmic type 5 isoform X1 [K05692]
  ACTB (104353157): actin, cytoplasmic 1 isoform X1 [K05692]
  ACTL6A (104351388): actin-like protein 6A [K11340]
  BCL7B (104340361): B-cell CLL/lymphoma 7 protein family member B [K25605]
  BCL7A (104349893): B-cell CLL/lymphoma 7 protein family member A [K25605]
  SS18 (104349185): protein SSXT [K15623]
  SS18L1 (104350280): calcium-responsive transactivator [K15623]
  ARID1A (104349330): AT-rich interactive domain-containing protein 1A [K11653]
  DPF3 (104347562): LOW QUALITY PROTEIN: zinc finger protein DPF3-like [K22198]
  ARID2 (104351966): LOW QUALITY PROTEIN: AT-rich interactive domain-containing protein 2 [K11765]
  PBRM1 (104340331): protein polybromo-1 [K11757]
  BRD7 (104345596): bromodomain-containing protein 7 [K11723]
  PHF10 (104353187): LOW QUALITY PROTEIN: PHD finger protein 10 [K22197]
  BRD9 (104340618): bromodomain-containing protein 9 [K22184]
  BICRA (104343746): LOW QUALITY PROTEIN: glioma tumor suppressor candidate region gene 1 protein [K25612]
  BICRAL (104354072): GLTSCR1-like protein [K25613]
  INO80 (104349136): LOW QUALITY PROTEIN: DNA helicase INO80-like [K11665; EC 5.6.2.-]
  INO80C (104351660): LOW QUALITY PROTEIN: INO80 complex subunit C [K11667]
  NFRKB (104347762): nuclear factor related to kappa-B-binding protein [K11671]
  UCHL5 (104348972): ubiquitin carboxyl-terminal hydrolase isozyme L5 [K05610; EC 3.4.19.12]
  RUVBL1 (104340685): ruvB-like 1 [K04499; EC 5.6.2.4]
  ACTR5 (104344707): actin-related protein 5 [K11672]
  ACTR8 (104340287): actin-related protein 8 [K11673]
  DMAP1 (104340917): DNA methyltransferase 1-associated protein 1 [K11324]
  YEATS4 (104347035): YEATS domain-containing protein 4 [K11341]
  MACROH2A1 (104351973): core histone macro-H2A.1 [K11251]
  104352626: histone H2A.J [K11251]
  H2AZ1 (104341565): histone H2A.Z [K11251]
  104353386: histone H2A-IV-like [K11251]
  MACROH2A2 (104353490): core histone macro-H2A.2 [K11251]
  104343984: histone H2A-beta, sperm-like [K11251]
  104343985: histone H2A-beta, sperm-like [K11251]
  ACTR6 (104354240): actin-related protein 6 [K11662]
  EP400 (104352478): E1A-binding protein p400 [K11320; EC 5.6.2.-]
  TRRAP (104350195): LOW QUALITY PROTEIN: transformation/transcription domain-associated protein [K08874]
  MORF4L1 (104347750): mortality factor 4-like protein 1 [K11339]
  MRGBP (104340114): MRG/MORF4L-binding protein [K11343]
  BRD8 (104351019): bromodomain-containing protein 8 [K11321]
  ING3 (104345474): inhibitor of growth protein 3 [K11319]
  EPC2 (104353761): enhancer of polycomb homolog 2 [K11322]
  EPC1 (104344462): enhancer of polycomb homolog 1 isoform X1 [K11322]
  MEAF6 (104349414): chromatin modification-related protein MEAF6 [K11344]
